A KEGG organism pathway
Organism: Pongo pygmaeus (Bornean orangutan) (Eukaryotes > Animals > Mammals > Primates)
Genes are placed on KEGG's reference pathway by orthology. The organism may not use every step.

## Reactions
2-Oxo-3-hydroxy-4-phosphobutanoate <=> O-Phospho-4-hydroxy-L-threonine. O-Phospho-4-hydroxy-L-threonine + 2-Oxoglutarate <=> 2-Oxo-3-hydroxy-4-phosphobutanoate + L-Glutamate (R05085, EC 2.6.1.52). Catalysed by phosphoserine aminotransferase: 129032950, 129043923, PSAT1 (129044244).
Pyridoxine phosphate => Pyridoxal phosphate. Pyridoxine phosphate + Oxygen <=> Hydrogen peroxide + Pyridoxal phosphate (R00278, EC 1.4.3.5). Catalysed by pyridoxamine 5'-phosphate oxidase: PNPO (129016618).
Pyridoxal => Pyridoxal phosphate. ATP + Pyridoxal <=> ADP + Pyridoxal phosphate (R00174, EC 2.7.1.35). Catalysed by pyridoxine kinase: PDXK (129022646).
Pyridoxal phosphate => Pyridoxal. Pyridoxal phosphate + H2O <=> Pyridoxal + Orthophosphate (R00173, EC 3.1.3.74). Catalysed by pyridoxal phosphatase: PDXP (134737531); pyridoxal phosphate phosphatase PHOSPHO2: PHOSPHO2 (129031108).
Pyridoxal => 4-Pyridoxate. Pyridoxal + Oxygen + H2O <=> 4-Pyridoxate + Hydrogen peroxide (R01709, EC 1.2.3.1). Catalysed by aldehyde oxidase: 129031070, 129031072, 129031073.
Pyridoxine <=> Pyridoxal. Pyridoxine + Oxygen <=> Pyridoxal + Hydrogen peroxide (R01711, EC 1.4.3.5). Catalysed by pyridoxamine 5'-phosphate oxidase: PNPO.
Pyridoxine => Pyridoxine phosphate. ATP + Pyridoxine <=> ADP + Pyridoxine phosphate (R01909, EC 2.7.1.35). Catalysed by pyridoxine kinase: PDXK.
Pyridoxine phosphate => Pyridoxine. Pyridoxine + Orthophosphate <=> Pyridoxine phosphate + H2O (R01911, EC 3.1.3.74). Catalysed by pyridoxal phosphatase: PDXP; pyridoxal phosphate phosphatase PHOSPHO2: PHOSPHO2.
Pyridoxamine phosphate => Pyridoxal phosphate. Pyridoxamine phosphate + H2O + Oxygen <=> Pyridoxal phosphate + Ammonia + Hydrogen peroxide (R00277, EC 1.4.3.5). Catalysed by pyridoxamine 5'-phosphate oxidase: PNPO.
Pyridoxamine <=> Pyridoxal. Pyridoxamine + H2O + Oxygen <=> Pyridoxal + Ammonia + Hydrogen peroxide (R01710, EC 1.4.3.5). Catalysed by pyridoxamine 5'-phosphate oxidase: PNPO.
Pyridoxamine => Pyridoxamine phosphate. ATP + Pyridoxamine <=> ADP + Pyridoxamine phosphate (R02493, EC 2.7.1.35). Catalysed by pyridoxine kinase: PDXK.
Pyridoxamine phosphate => Pyridoxamine. Pyridoxamine + Orthophosphate <=> Pyridoxamine phosphate + H2O (R02494, EC 3.1.3.74). Catalysed by pyridoxal phosphatase: PDXP; pyridoxal phosphate phosphatase PHOSPHO2: PHOSPHO2.

Name of this pathway: Vitamin B6 metabolism - Pongo pygmaeus (Bornean orangutan)
KEGG pathway ppyg00750
Class: Metabolism > Metabolism of cofactors and vitamins
